A KEGG organism pathway
Organism: Kluyvera intermedia (Prokaryotes > Bacteria > Enterobacteria > Kluyvera)
Genes are placed on KEGG's reference pathway by orthology. The organism may not use every step.

## Genes
- ppiA (NCTC12125_04274): Peptidyl-prolyl cis-trans isomerase A precursor [K03767; EC 5.2.1.8]

This pathway is Viral life cycle - HIV-1 - Kluyvera intermedia.
KEGG pathway kie03250
Class: Genetic Information Processing > Information processing in viruses
